Organism: Secale cereale
Source: MapMan bin assignment (PLAZA 5.0)

Genes assigned to this bin (6):
GWHGASIY006376 GWHGASIY001343 GWHGASIY006341 GWHGASIY014128 GWHGASIY014648 GWHGASIY014101

MapMan bin: Protein translocation > nucleus > nucleocytoplasmic transport > cargo receptor activities > import karyopherin (IMPA)
Identifier: 23.5.1.2.1
Parent bin: Protein translocation > nucleus > nucleocytoplasmic transport > cargo receptor activities
